# Phenylalanine, tyrosine and tryptophan biosynthesis - Fodinisporobacter ferrooxydans
KEGG pathway ffe00400
Organism: Fodinisporobacter ferrooxydans (Prokaryotes > Bacteria > Bacilli > Fodinisporobacter)
Projected from a reference pathway through KEGG orthologs, so not all of it need apply to this organism.
Only part of this genome's gene assignments is listed here.
Class: Metabolism > Amino acid metabolism

[Shikimate pathway, phosphoenolpyruvate + erythrose-4P => chorismate (module M00022, complete in this genome)]
Step 1: Phosphoenolpyruvate + D-Erythrose 4-phosphate => 2-Dehydro-3-deoxy-D-arabino-heptonate 7-phosphate. Phosphoenolpyruvate + D-Erythrose 4-phosphate + H2O <=> 2-Dehydro-3-deoxy-D-arabino-heptonate 7-phosphate + Orthophosphate (R01826, EC 2.5.1.54). Catalysed by 3-deoxy-7-phosphoheptulonate synthase: aroF (LSG31_22025).
Step 2: 2-Dehydro-3-deoxy-D-arabino-heptonate 7-phosphate => 3-Dehydroquinate. 2-Dehydro-3-deoxy-D-arabino-heptonate 7-phosphate <=> 3-Dehydroquinate + Orthophosphate (R03083, EC 4.2.3.4). Catalysed by 3-dehydroquinate synthase: aroB (LSG31_17810).
Step 3: 3-Dehydroquinate <=> 3-Dehydroshikimate. 3-Dehydroquinate <=> 3-Dehydroshikimate + H2O (R03084, EC 4.2.1.10). Catalysed by 3-dehydroquinate dehydratase I: aroD (LSG31_02650); 3-dehydroquinate dehydratase II: aroQ (LSG31_02570).
Step 4: 3-Dehydroshikimate <=> Shikimate. Shikimate + NADP+ <=> 3-Dehydroshikimate + NADPH + H+ (R02413, EC 1.1.1.25). Catalysed by shikimate dehydrogenase: aroE (LSG31_13215).
Step 5: Shikimate => Shikimate 3-phosphate. Reaction R02412.
Step 6: Shikimate 3-phosphate <=> 5-O-(1-Carboxyvinyl)-3-phosphoshikimate. Phosphoenolpyruvate + Shikimate 3-phosphate <=> Orthophosphate + 5-O-(1-Carboxyvinyl)-3-phosphoshikimate (R03460, EC 2.5.1.19). Catalysed by 3-phosphoshikimate 1-carboxyvinyltransferase: aroA (LSG31_22075).
Step 7: 5-O-(1-Carboxyvinyl)-3-phosphoshikimate => Chorismate. 5-O-(1-Carboxyvinyl)-3-phosphoshikimate <=> Chorismate + Orthophosphate (R01714, EC 4.2.3.5). Catalysed by chorismate synthase: aroC (LSG31_17815).

[Tryptophan biosynthesis, chorismate => tryptophan (module M00023, complete in this genome)]
Step 1: Chorismate => Anthranilate. Chorismate + Ammonia <=> Anthranilate + Pyruvate + H2O (R00985, EC 4.1.3.27). Catalysed by anthranilate synthase component II: LSG31_14430. Alternatively: Chorismate + L-Glutamine <=> Anthranilate + Pyruvate + L-Glutamate (R00986, EC 4.1.3.27). Catalysed by anthranilate synthase component II: LSG31_14430.
Step 2: Anthranilate <=> N-(5-Phospho-D-ribosyl)anthranilate. Reaction R01073.
Step 3: N-(5-Phospho-D-ribosyl)anthranilate <=> 1-(2-Carboxyphenylamino)-1-deoxy-D-ribulose 5-phosphate. Reaction R03509.
Step 4: 1-(2-Carboxyphenylamino)-1-deoxy-D-ribulose 5-phosphate <=> Indoleglycerol phosphate. 1-(2-Carboxyphenylamino)-1-deoxy-D-ribulose 5-phosphate <=> Indoleglycerol phosphate + CO2 + H2O (R03508, EC 4.1.1.48). Catalysed by indole-3-glycerol phosphate synthase: trpC (LSG31_17795).
Step 5: Indoleglycerol phosphate <=> L-Tryptophan. L-Serine + Indoleglycerol phosphate <=> L-Tryptophan + D-Glyceraldehyde 3-phosphate + H2O (R02722, EC 4.2.1.20). Catalysed by tryptophan synthase alpha chain: trpA (LSG31_17780).

[Phenylalanine biosynthesis, chorismate => phenylpyruvate => phenylalanine (module M00024, complete in this genome)]
Step 1: Chorismate <=> Prephenate (R01715, EC 5.4.99.5). Catalysed by chorismate mutase: aroH (LSG31_17805); chorismate mutase: LSG31_20090.
Step 2: Prephenate => Phenylpyruvate. Prephenate <=> Phenylpyruvate + H2O + CO2 (R01373, EC 4.2.1.51). Catalysed by prephenate dehydratase: pheA (LSG31_09915), pheA (LSG31_19690).
Step 3: Phenylpyruvate <=> L-Phenylalanine. L-Phenylalanine + 2-Oxoglutarate <=> Phenylpyruvate + L-Glutamate (R00694, EC 2.6.1.9). Catalysed by histidinol-phosphate aminotransferase: hisC (LSG31_20675).

[Further reactions]
  3-(4-Hydroxyphenyl)pyruvate <=> L-Tyrosine. L-Tyrosine + 2-Oxoglutarate <=> 3-(4-Hydroxyphenyl)pyruvate + L-Glutamate (R00734, EC 2.6.1.9). Catalysed by histidinol-phosphate aminotransferase: hisC.
  L-Arogenate => L-Phenylalanine. L-Arogenate <=> L-Phenylalanine + H2O + CO2 (R00691, EC 4.2.1.51). Catalysed by prephenate dehydratase: pheA.
  Indoleglycerol phosphate <=> Indole. Indoleglycerol phosphate <=> Indole + D-Glyceraldehyde 3-phosphate (R02340, EC 4.2.1.20). Catalysed by tryptophan synthase alpha chain: trpA.
  Indole => L-Tryptophan. L-Serine + Indole <=> L-Tryptophan + H2O (R00674, EC 4.2.1.20). Catalysed by tryptophan synthase alpha chain: trpA.

[Modules complete in this genome]
  Shikimate pathway, phosphoenolpyruvate + erythrose-4P => chorismate (M00022)
  Tryptophan biosynthesis, chorismate => tryptophan (M00023)
  Phenylalanine biosynthesis, chorismate => phenylpyruvate => phenylalanine (M00024)
  Tyrosine biosynthesis, chorismate => HPP => tyrosine (M00025)
